allantoin degradation to glyoxylate II

Organism: Rosa multiflora
Source: RmultifloraCyc enzyme list, placed on PMN pathways by enzyme name (computationally predicted pathway/genome database)

Identifier: PWY-5692
Pathway class: Allantoin Degradation
Sub-pathways: allantoin degradation to ureidoglycolate II (ammonia producing)
Evidence in the reference record: experimental
References: PMID 10860551

Summary (from the reference record of this pathway):
As part of the allantoin degradation pathway, allantoate can be converted to S-ureidoglycolate in two routes. In one route (EC 3.5.3.4) the nitrogen is liberated as urea and in the other (EC 3.5.3.9) it is liberated as ammonia (the later route is performed in two steps, via the intermediate a (-)-ureidoglycine). In addition, there are two possible routes from S-ureidoglycolate to glyoxylate: In one route (EC 4.3.2.3) nitrogen is liberated as urea, and the other (EC 3.5.3.19) it is liberated as ammonia. There has been an ongoing debate which of these routes is used by the soy bean plant Glycine max. Early reports found that different cultivars were utilizing different routes [PMID 16664492, 16664133, 16665292, 16666035, 10944160]. Specifically, [PMID 16666035] reported that this plant is the first organism in which the whole pathway proceeds without production of urea, and this pathway is described here. It should be noted that a later study questioned this statement, suggesting that the previous investigations may have been misled by side effects of the enzyme inhibitor used. That study proposed that both cultivars are utilizing the same degradation pathway, in which the route from allantoate to S-ureidoglycolate involves the production of ammonia, while the conversion of S-ureidoglycolate to glyoxylate was carried out by EC 4.3.2.3, resulting in production of urea [PMID 15020640] (see allantoin degradation to glyoxylate III).

Reaction steps:
[allantoin degradation to ureidoglycolate II (ammonia producing)]
1. (S)-(+)-allantoin [out] + H+ [out] => (S)-(+)-allantoin [in] + H+ [in] (TRANS-RXN0-444; location: inner membrane (sensu Gram-negative Bacteria))
   no enzyme is linked to this step in the database
2. (S)-(+)-allantoin + H2O => H+ + allantoate (EC 3.5.2.5; ALLANTOINASE-RXN)
   enzyme: allantoinase, encoded by RMU_SC0001352.1_G000006, RMU_SC0001352.1_G000028, RMU_SC0001626.1_G000019
3. 2 H+ + allantoate + H2O => (S)-ureidoglycine + ammonium + CO2 (EC 3.5.3.9; ALLANTOATE-DEIMINASE-RXN)
   enzyme: allantoate amidohydrolase, encoded by RMU_SC0000576.1_G000021, RMU_SC0023070.1_G000002, RMU_SC0002052.1_G000003, RMU_SC0002052.1_G000010, RMU_CO8071990.1_G000001, RMU_SC0004180.1_G000017, RMU_SC0004180.1_G000030, RMU_SC0004180.1_G000035, RMU_SSC0000244.1_G000002
4. (S)-ureidoglycine + H2O => (S)-ureidoglycolate + ammonium (EC 3.5.3.26; URUR-RXN)
   enzyme: (S)-ureidoglycine aminohydrolase, encoded by RMU_SC0000233.1_G000001, RMU_SC0006124.1_G000008
5. 2 H+ + H2O + (S)-ureidoglycolate => 2 ammonium + CO2 + glyoxylate (EC 3.5.1.116; UREIDOGLYCOLATE-HYDROLASE-RXN)
   enzyme: ureidoglycolate amidohydrolase, encoded by RMU_SC0000171.1_G000034, RMU_SC0000936.1_G000006, RMU_SC0001380.1_G000018, RMU_SC0009850.1_G000014, RMU_CO8283127.1_G000001

Genes (19): RMU_SC0001352.1_G000006, RMU_SC0001352.1_G000028, RMU_SC0001626.1_G000019, RMU_SC0000576.1_G000021, RMU_SC0023070.1_G000002, RMU_SC0002052.1_G000003, RMU_SC0002052.1_G000010, RMU_CO8071990.1_G000001, RMU_SC0004180.1_G000017, RMU_SC0004180.1_G000030, RMU_SC0004180.1_G000035, RMU_SSC0000244.1_G000002, RMU_SC0000233.1_G000001, RMU_SC0006124.1_G000008, RMU_SC0000171.1_G000034, RMU_SC0000936.1_G000006, RMU_SC0001380.1_G000018, RMU_SC0009850.1_G000014, RMU_CO8283127.1_G000001
